MapMan bin: Solute transport > carrier-mediated transport > CDF superfamily > CDF family > iron/zinc cation transporter (Fe/Zn-CDF)
Species: Tarenaya hassleriana
Database: MapMan bin assignment (PLAZA 5.0)
Identifier: 24.2.9.2.1
Parent bin: Solute transport > carrier-mediated transport > CDF superfamily > CDF family

Genes assigned to this bin (1):
- THA.LOC104817512
